Exchange and demand reactions in Pedobacter insulae DSM 18684
Subsystem of EMBL GEMs Pedobacter insulae DSM 18684, a genome-scale metabolic model of Pedobacter insulae DSM 18684. It holds 144 reactions.

Boundary reactions, extracellular space, both ways: D-Glucose; H2O; 1,4-alpha-D-glucan; H+; L-Leucine; 3-Oxoadipate; 4-Hydroxybenzoate; Chloride; L-Arabinose; Acetaldehyde; Acetate; Choline; N-Acetylneuraminate; Phosphate; R Acetoin; Adenosine; Inosine; Ammonium; 2-Oxoglutarate; L-Malate; D-Alanyl-D-alanine; L-Cysteine; D-Alanine; L-Glutamine; L-Arginine; Allantoin; Maltose; Amylose (n=300 repeat units, alpha-1,4-glc); D Arabinose; Fe3+; L-Lysine; Ornithine; L-Aspartate; Arsenite; Arsenate; Potassium; L-Proline; Cellobiose; Methanol; Butyrate (n-C4:0); Calcium; Choline sulfate; Citrate; Magnesium; Mn2+; Co2+; Zinc; Succinate; Formate; Oxalate; CO2; Cu2+; Cu+; O2; L-Glutamate; Cytidine; Diacetyl; Deoxyadenosine; Deoxyinosine; Deoxycytidine; Deoxyguanosine; Deoxyuridine; D-Galacturonate; Ethanol; H2; Fe2+; Enterochelin; Fe-enterobactin; D-Fructuronate; L-Fucose; Fumarate; D-Glucose 1-phosphate; Sn-Glycero-3-phosphoethanolamine; Glycerophosphoglycerol; Alpha-D-Galactose 1-phosphate; D-Galactose; L-Galactonate; D-Galactarate; Galactitol; Reduced glutathione; D-Gluconate; D-Glucuronate; Beta-1,3/1,4-glucan (Barley, n=6, Glc beta1->3,4 Glc); Beta-1,3/1,4-glucan (Barley, n=4, Glc beta1->3,4 Glc); Glycerol 3-phosphate; D-Glyceraldehyde; Glycolate; Glycogen (n=1500 repeat units) (glc alpha 1,4/6 glc); Glycerol; Guanosine; Oxidized glutathione; Hydrogen peroxide; Guanine; Hydrogen sulfide; Protoheme; Hexanesulfonate; 4-Hydroxyphenylacetate; Hypoxanthine; Taurine; L-Isoleucine; Indole; Myo-Inositol; KDO(2)-lipid IV(A); Alpha L Arabinan; Lactose; Laminaribiose; Laminarin (n=30 repeat units, beta -1,3 glc); L-Lyxose; Two linked disacharide pentapeptide murein units (uncrosslinked, middle of chain); Two disacharide linked murein units, pentapeptide crosslinked tetrapeptide (A2pm->D-ala) (middle of chain); Two disacharide linked murein units, pentapeptide corsslinked tripeptide (A2pm->A2pm) (middle of chain); Three linked disacharide pentapeptide murein units (uncrosslinked, middle of chain); Three disacharide linked murein units (pentapeptide crosslinked tetrapeptide (A2pm->D-ala) tetrapeptide corsslinked tetrapeptide (A2pm->D-ala)) (middle of chain); Undecaprenyl-diphospho-N-acetylmuramoyl-(N-acetylglucosamine)-L-ala-D-glu-meso-2,6-diaminopimeloyl-D-ala-D-ala; Undecaprenyl diphosphate; Nitrite; Nitrate; Uridine; Oxaloacetate; Undecaprenyl diphosphate galactose-rhamnose-mannose-abequose-acetyl; Orotate; Phenylacetic acid; Propionate (n-C3:0); Putrescine; Pyruvate; Sulfate; L-Valine; Raffinose; Ribitol; Spermidine; Urea; L-Rhamnose; Shikimate; Sulfur; Thymidine; Toluene; Undecaprenyl phosphate; Xanthosine; Xylotriose; Xylobiose.

Boundary reactions, cytosol, leaves the system: P-Cresol; 5'-deoxyribose; Lipoate (protein bound); Siroheme.